Spermidine biosynthesis in Desulfatibacillum aliphaticivorans

Class: Amine and polyamine biosynthesis. Proteins placed by automatic annotation (unreviewed entries).

Sub-pathway: spermidine from putrescine
Step 1 of 1: spermidine synthase (EC 2.5.1.16). Genes: speE (Dalk_3070, B8FBK7), speE (Dalk_0792, B8FHT0)
  S-adenosyl 3-(methylsulfanyl)propylamine + putrescine = S-methyl-5'-thioadenosine + spermidine + H(+) [RHEA:12721]
